Organism: Rattus norvegicus (translated from human by orthology)

Regulation collected from pathway and interaction resources:
- Binding partners, no direction known: A6J9I8 [HPRD, SPIKE; PMID 14576168]

Target: Usp47
Identifier: A0A0G2JUX4